Organism: Arabidopsis thaliana
Source: MapMan bin assignment (MapMan store resource 532)

Genes assigned to this bin (1):
- NRPB11 (DNA-directed RNA polymerase, RBP11-like protein)

MapMan bin: RNA biosynthesis > DNA-dependent RNA polymerase complexes > RNA polymerase V complex > subunit NRPE11
Identifier: 15.1.5.8
Parent bin: RNA biosynthesis > DNA-dependent RNA polymerase complexes > RNA polymerase V complex
